Organism: Solanum tuberosum
Source: PotatoCyc_SGN Gramene table (computationally predicted pathway/genome database)

Steps:
1. α-lactose + an oxidized electron carrier => 3'-ketolactose + a reduced two electron carrier (EC 1.1.99.13)
   no enzyme is linked to this step in the database
2. 3'-ketolactose + H2O => 3-keto-β-D-galactose + D-glucopyranose (EC 3.2.1.23)
   enzyme: BETA-GALACTOSIDASE, encoded by SGNU284823, SGNU283263, SGNU292692, SGNU292380, SGNU295880, SGNU291232, SGNU275946, SGNU289188, SGNU289716, SGNU282032, SGNU294674, SGNU298511, SGNU296356, SGNU280274
3. 3-keto-β-D-galactose + NADPH + H+ => D-galactopyranose + NADP+ (EC 1.1.1)
   no enzyme is linked to this step in the database

Genes (14): SGNU284823, SGNU283263, SGNU292692, SGNU292380, SGNU295880, SGNU291232, SGNU275946, SGNU289188, SGNU289716, SGNU282032, SGNU294674, SGNU298511, SGNU296356, SGNU280274

Pathway name: lactose degradation II

Identifier: LACTOSEUTIL-PWY
Synonyms: lactose degradation 2
Pathway class: Lactose Degradation
Evidence in the reference record: computational
